61622 (GEMsforTrophicLevels): Aminoacyl-tRNA biosynthesis
Organism: Rhinopithecus roxellana
21 reactions and 21 genes.

- ATP + tRNA(tyr) + tyrosine => AMP + L-tyrosyl-tRNA(tyr) + PPi in the cytosol. HMR_5130 (EC 6.1.1.1), encoded by YARS1.
- alanine + ATP + tRNA(ala) => AMP + L-alanyl-tRNA(ala) + PPi in the cytosol. HMR_5131 (EC 6.1.1.7), encoded by AARS1.
- arginine + ATP + tRNA(arg) => AMP + L-arginyl-tRNA(arg) + PPi in the cytosol. HMR_5132 (EC 6.1.1.19), encoded by RARS1.
- asparagine + ATP + tRNA(asn) => AMP + L-asparaginyl-tRNA(asn) + PPi in the cytosol. HMR_5133 (EC 6.1.1.22), encoded by NARS1.
- aspartate + ATP + tRNA(asp) => AMP + L-aspartyl-tRNA(asp) + PPi in the cytosol. HMR_5134 (EC 6.1.1.12), encoded by DARS1.
- ATP + cysteine + tRNA(cys) => AMP + L-cysteinyl-tRNA(cys) + PPi in the cytosol. HMR_5135 (EC 6.1.1.16), encoded by CARS1.
- ATP + glutamine + tRNA(gln) => AMP + L-glutaminyl-tRNA(gln) + PPi in the cytosol. HMR_5136 (EC 6.1.1.18), encoded by QARS1.
- ATP + glutamate + tRNA(glu) => AMP + L-glutamyl-tRNA(glu) + PPi in the cytosol. HMR_5137 (EC 6.1.1.17), encoded by EPRS1.
- ATP + glycine + tRNA(gly) => AMP + glycyl-tRNA(gly) + PPi in the cytosol. HMR_5138 (EC 6.1.1.14), encoded by GARS1.
- ATP + histidine + tRNA(his) => AMP + L-histidyl-tRNA(his) + PPi in the cytosol. HMR_5139 (EC 6.1.1.21), encoded by HARS1.
- ATP + isoleucine + tRNA(ile) => AMP + L-isoleucyl-tRNA(ile) + PPi in the cytosol. HMR_5140 (EC 6.1.1.5), encoded by IARS1.
- ATP + leucine + tRNA(leu) => AMP + L-leucyl-tRNA(leu) + PPi in the cytosol. HMR_5141 (EC 6.1.1.4), encoded by ENSRROG00000019939.
- ATP + lysine + tRNA(lys) => AMP + L-lysyl-tRNA(lys) + PPi in the cytosol. HMR_5142 (EC 6.1.1.6), encoded by KARS1.
- ATP + methionine + tRNA(met) => AMP + L-methionyl-tRNA(met) + PPi in the cytosol. HMR_5143 (EC 6.1.1.10), encoded by MARS1.
- 10-formyl-THF + L-methionyl-tRNA(met) => N-formylmethionyl-tRNA + THF in the cytosol. HMR_5144 (EC 2.1.2.9), encoded by MTFMT.
- ATP + phenylalanine + tRNA(phe) => AMP + L-phenylalanyl-tRNA(phe) + PPi in the cytosol. HMR_5145 (EC 6.1.1.20), encoded by FARSB and FARSA.
- ATP + proline + tRNA(pro) => AMP + L-prolyl-tRNA(pro) + PPi in the cytosol. HMR_5146 (EC 6.1.1.15), encoded by EPRS1.
- ATP + serine + tRNA(ser) => AMP + L-seryl-tRNA(ser) + PPi in the cytosol. HMR_5147 (EC 6.1.1.11), encoded by SARS1.
- ATP + threonine + tRNA(thr) => AMP + L-threonyl-tRNA(thr) + PPi in the cytosol. HMR_5148 (EC 6.1.1.3), encoded by TARS1.
- ATP + tRNA(trp) + tryptophan => AMP + L-tryptophanyl-tRNA(trp) + PPi in the cytosol. HMR_5149 (EC 6.1.1.2), encoded by WARS1.
- ATP + tRNA(val) + valine => AMP + L-valyl-tRNA(val) + PPi in the cytosol. HMR_5150 (EC 6.1.1.9), encoded by VARS1.

Genes: YARS1, AARS1, RARS1, NARS1, DARS1, CARS1, QARS1, EPRS1, GARS1, HARS1, IARS1, ENSRROG00000019939, KARS1, MARS1, MTFMT, FARSB, FARSA, SARS1, TARS1, WARS1, VARS1